# Porphyrin metabolism - Lysobacter capsici
KEGG pathway lcp00860
Organism: Lysobacter capsici (Prokaryotes > Bacteria > other Gammaproteobacteria > Lysobacter)
Genes are placed on KEGG's reference pathway by orthology. The organism may not use every step.
Class: Metabolism > Metabolism of cofactors and vitamins

Porphyrins are a group of chemical compounds with the backbone ring structure consisting of four linked pyrrole units. Metal complexes of porphyrins, as well as those of corrinoids with the one-carbon shorter ring structure, play important biological roles. They include iron-containing heme, magnesium-containing chlorophyll, nickel-containing coenzyme F430 and cobalt-containing cobamide (such as vitamin B12 coenzyme) as shown in this map.

## Heme biosynthesis, plants and bacteria, glutamate => heme (module M00121, complete in this genome)
(1) L-Glutamate => L-Glutamyl-tRNA(Glu). tRNA(Glu) + L-Glutamate + ATP <=> L-Glutamyl-tRNA(Glu) + Diphosphate + AMP (R05578, EC 6.1.1.17). Catalysed by glutamyl-tRNA synthetase: gltX (LC55x_3838).
(2) L-Glutamyl-tRNA(Glu) => (S)-4-Amino-5-oxopentanoate. L-Glutamyl-tRNA(Glu) + NADPH + H+ <=> (S)-4-Amino-5-oxopentanoate + tRNA(Glu) + NADP+ (R04109, EC 1.2.1.70). Catalysed by glutamyl-tRNA reductase: hemA (LC55x_3982).
(3) (S)-4-Amino-5-oxopentanoate => 5-Aminolevulinate. 5-Aminolevulinate <=> (S)-4-Amino-5-oxopentanoate (R02272, EC 5.4.3.8). Catalysed by glutamate-1-semialdehyde 2,1-aminomutase: hemL (LC55x_0979).
(4) 5-Aminolevulinate => Porphobilinogen. 2 5-Aminolevulinate <=> Porphobilinogen + 2 H2O (R00036, EC 4.2.1.24). Catalysed by porphobilinogen synthase: LC55x_5113.
(5) Porphobilinogen => Hydroxymethylbilane. 4 Porphobilinogen + H2O <=> Hydroxymethylbilane + 4 Ammonia (R00084, EC 2.5.1.61). Catalysed by hydroxymethylbilane synthase: hemC (LC55x_4705).
(6) Hydroxymethylbilane => Uroporphyrinogen III. Hydroxymethylbilane <=> Uroporphyrinogen III + H2O (R03165, EC 4.2.1.75). Catalysed by uroporphyrinogen-III synthase: LC55x_0317.
(7) Uroporphyrinogen III => Coproporphyrinogen III. Uroporphyrinogen III <=> Coproporphyrinogen III + 4 CO2 (R03197, EC 4.1.1.37). Catalysed by uroporphyrinogen decarboxylase: hemE (LC55x_1275).
(8) Coproporphyrinogen III => Protoporphyrinogen IX. Coproporphyrinogen III + Oxygen <=> Protoporphyrinogen IX + 2 CO2 + 2 H2O (R03220, EC 1.3.3.3). Catalysed by coproporphyrinogen III oxidase: LC55x_5044. Alternatively: Coproporphyrinogen III + 2 S-Adenosyl-L-methionine <=> Protoporphyrinogen IX + 2 CO2 + 2 L-Methionine + 2 5'-Deoxyadenosine (R06895, EC 1.3.98.3). Catalysed by oxygen-independent coproporphyrinogen III oxidase: LC55x_2376.
(9) Protoporphyrinogen IX => Protoporphyrin. Protoporphyrinogen IX + 3 Acceptor <=> Protoporphyrin + 3 Reduced acceptor (R12605, EC 1.3.99.-). Catalysed by protoporphyrinogen IX oxidase: LC55x_3740.
(10) Protoporphyrin => Heme. Protoporphyrin + Fe2+ <=> Heme + 2 H+ (R00310, EC 4.98.1.1). Catalysed by protoporphyrin/coproporphyrin ferrochelatase: hemH (LC55x_5188).

## Cobalamin biosynthesis, cobyrinate a,c-diamide => cobalamin (module M00122, complete in this genome)
(1) Cob(II)yrinate a,c diamide => Adenosyl cobyrinate a,c diamide. 2 ATP + 2 Cob(II)yrinate a,c diamide + [Reduced NADPH---hemoprotein reductase] <=> 2 Triphosphate + 2 Adenosyl cobyrinate a,c diamide + [Oxidized NADPH---hemoprotein reductase] (R12184, EC 2.5.1.17). Catalysed by cob(I)alamin adenosyltransferase: LC55x_4088; cob(I)alamin adenosyltransferase: cobO (LC55x_4230).
(2) Adenosyl cobyrinate a,c diamide => Adenosyl cobyrinate hexaamide. Adenosyl cobyrinate a,c diamide + 4 L-Glutamine + 4 ATP + 4 H2O <=> Adenosyl cobyrinate hexaamide + 4 L-Glutamate + 4 Orthophosphate + 4 ADP (R05225, EC 6.3.5.10). Catalysed by adenosylcobyric acid synthase: cobQ (LC55x_4226).
(3) Adenosyl cobyrinate hexaamide => Adenosyl cobinamide. ATP + Adenosyl cobyrinate hexaamide + (R)-1-Aminopropan-2-ol <=> ADP + Orthophosphate + Adenosyl cobinamide (R07302, EC 6.3.1.10). Catalysed by cobalamin biosynthesis protein CobC: LC55x_4227; adenosylcobinamide-phosphate synthase: cobD (LC55x_4228).
(4) Adenosyl cobinamide => Adenosyl cobinamide phosphate. Adenosyl cobinamide + ATP <=> Adenosyl cobinamide phosphate + ADP (R05221, EC 2.7.1.156). Catalysed by adenosylcobinamide kinase / adenosylcobinamide-phosphate guanylyltransferase: LC55x_4225. Alternatively: Adenosyl cobinamide + GTP <=> Adenosyl cobinamide phosphate + GDP (R06558, EC 2.7.1.156). Catalysed by adenosylcobinamide kinase / adenosylcobinamide-phosphate guanylyltransferase: LC55x_4225.
- Alternative to steps 3-4: Adenosyl cobyrinate hexaamide => Adenosyl cobinamide phosphate. Adenosyl cobyrinate hexaamide + D-1-Aminopropan-2-ol O-phosphate + ATP <=> Adenosyl cobinamide phosphate + ADP + Orthophosphate (R06529, EC 6.3.1.10). Catalysed by cobalamin biosynthesis protein CobC: LC55x_4227; adenosylcobinamide-phosphate synthase: cobD.
(5) Adenosyl cobinamide phosphate => Adenosine-GDP-cobinamide. Adenosyl cobinamide phosphate + GTP <=> Adenosine-GDP-cobinamide + Diphosphate (R05222, EC 2.7.7.62). Catalysed by adenosylcobinamide kinase / adenosylcobinamide-phosphate guanylyltransferase: LC55x_4225.
(6) New starting compound: Dimethylbenzimidazole => N1-(5-Phospho-alpha-D-ribosyl)-5,6-dimethylbenzimidazole. Nicotinate D-ribonucleotide + Dimethylbenzimidazole <=> Nicotinate + N1-(5-Phospho-alpha-D-ribosyl)-5,6-dimethylbenzimidazole + H+ (R04148, EC 2.4.2.21). Catalysed by nicotinate-nucleotide--dimethylbenzimidazole phosphoribosyltransferase: cobT (LC55x_4224).
(7) N1-(5-Phospho-alpha-D-ribosyl)-5,6-dimethylbenzimidazole => alpha-Ribazole. N1-(5-Phospho-alpha-D-ribosyl)-5,6-dimethylbenzimidazole + H2O <=> alpha-Ribazole + Orthophosphate (R04594, EC 3.1.3.73). Catalysed by alpha-ribazole phosphatase: LC55x_4223.
(8) Adenosine-GDP-cobinamide + alpha-Ribazole => Cobamide coenzyme. Cobamide coenzyme + GMP <=> Adenosine-GDP-cobinamide + alpha-Ribazole (R05223, EC 2.7.8.26). Catalysed by adenosylcobinamide-GDP ribazoletransferase: cobS (LC55x_4222).

## Siroheme biosynthesis, glutamyl-tRNA => siroheme (module M00846, complete in this genome)
(1) L-Glutamyl-tRNA(Glu) => (S)-4-Amino-5-oxopentanoate. Reaction R04109 (hemA), as in step 2 of module M00121.
(2) (S)-4-Amino-5-oxopentanoate => 5-Aminolevulinate. Reaction R02272 (hemL), as in step 3 of module M00121.
(3) 5-Aminolevulinate => Porphobilinogen. Reaction R00036 (LC55x_5113), as in step 4 of module M00121.
(4) Porphobilinogen => Hydroxymethylbilane. Reaction R00084 (hemC), as in step 5 of module M00121.
(5) Hydroxymethylbilane => Uroporphyrinogen III. Reaction R03165 (LC55x_0317), as in step 6 of module M00121.
(6) Uroporphyrinogen III => Precorrin 2. 2 S-Adenosyl-L-methionine + Uroporphyrinogen III <=> 2 S-Adenosyl-L-homocysteine + Precorrin 2 (R03194, EC 2.1.1.107). Catalysed by uroporphyrin-III C-methyltransferase / precorrin-2 dehydrogenase / sirohydrochlorin ferrochelatase: cysG (LC55x_1364); uroporphyrin-III C-methyltransferase: LC55x_0316.
(7) Precorrin 2 => Sirohydrochlorin. Precorrin 2 + NAD+ <=> Sirohydrochlorin + NADH + H+ (R03947, EC 1.3.1.76). Catalysed by uroporphyrin-III C-methyltransferase / precorrin-2 dehydrogenase / sirohydrochlorin ferrochelatase: cysG.
(8) Sirohydrochlorin => Siroheme. Siroheme + 2 H+ <=> Fe2+ + Sirohydrochlorin (R02864, EC 4.99.1.4). Catalysed by uroporphyrin-III C-methyltransferase / precorrin-2 dehydrogenase / sirohydrochlorin ferrochelatase: cysG.

## Further reactions
- Cobyrinate => Cob(II)yrinate a,c diamide. Cobyrinate + 2 L-Glutamine + 2 ATP + 2 H2O <=> Cob(II)yrinate a,c diamide + 2 L-Glutamate + 2 ADP + 2 Orthophosphate (R05815, EC 6.3.5.11). Catalysed by cobyrinic acid a,c-diamide synthase: LC55x_4229.
- Hydrogenobyrinate => Hydrogenobyrinate a,c diamide. Hydrogenobyrinate + 2 L-Glutamine + 2 ATP + 2 H2O <=> Hydrogenobyrinate a,c diamide + 2 Orthophosphate + 2 L-Glutamate + 2 ADP (R05224, EC 6.3.5.9). Catalysed by cobyrinic acid a,c-diamide synthase: LC55x_4229.
- Coproporphyrin III => Fe-coproporphyrin III. Fe-coproporphyrin III + 2 H+ <=> Coproporphyrin III + Fe2+ (R11329, EC 4.99.1.9). Catalysed by protoporphyrin/coproporphyrin ferrochelatase: hemH.
- Cob(I)yrinate a,c diamide => Adenosyl cobyrinate a,c diamide. Cob(I)yrinate a,c diamide + ATP <=> Adenosyl cobyrinate a,c diamide + Triphosphate (R05220, EC 2.5.1.17). Catalysed by cob(I)alamin adenosyltransferase: LC55x_4088; cob(I)alamin adenosyltransferase: cobO.
- Uroporphyrinogen I => Coproporphyrinogen I. Uroporphyrinogen I <=> Coproporphyrinogen I + 4 CO2 (R04972, EC 4.1.1.37). Catalysed by uroporphyrinogen decarboxylase: hemE.
- Fe2+ => Fe3+. Oxygen + 4 Fe2+ + 4 H+ <=> 4 Fe3+ + 2 H2O (R00078, EC 1.16.3.1). Catalysed by bacterioferritin: bfr (LC55x_0832).
- Heme => Heme O. Heme + H2O + trans,trans-Farnesyl diphosphate <=> Heme O + Diphosphate (R07411, EC 2.5.1.141). Catalysed by heme o synthase: cyoE (LC55x_0489).
- Heme O => Heme A. Heme O + H2O + 2 Acceptor <=> Heme A + 2 Reduced acceptor (R07412, EC 1.17.99.9). Catalysed by heme a synthase: LC55x_0488.
- Cob(I)alamin => Cobamide coenzyme. ATP + Cob(I)alamin <=> Triphosphate + Cobamide coenzyme (R01492, EC 2.5.1.17). Catalysed by cob(I)alamin adenosyltransferase: LC55x_4088; cob(I)alamin adenosyltransferase: cobO.
- Cobinamide => Adenosyl cobinamide. ATP + Cobinamide <=> Triphosphate + Adenosyl cobinamide (R07268, EC 2.5.1.17). Catalysed by cob(I)alamin adenosyltransferase: LC55x_4088; cob(I)alamin adenosyltransferase: cobO.

## Compounds on the reference map, across all species
L-Glutamate; Heme; Glycine; L-Threonine; Cobamide coenzyme; 5-Aminolevulinate; Bilirubin; Biliverdin; Cytochrome c; Cob(II)alamin; Siroheme; Cob(I)alamin; Porphobilinogen; Aquacob(III)alamin; Hydroxymethylbilane; Uroporphyrinogen III; Protoporphyrinogen IX; Hemoglobin; Chlorophyllide; Protoporphyrin; Precorrin 2; Uroporphyrin III; 4,5-Dioxopentanoate; Cyanocobalamin; Protochlorophyllide; L-Glutamyl-tRNA(Glu); Transferrin[Fe(II)]2; Dimethylbenzimidazole; Transferrin[Fe(III)]2; (R)-1-Aminopropan-2-ol; Coproporphyrinogen III; Aminoimidazole ribotide; Magnesium protoporphyrin; (S)-4-Amino-5-oxopentanoate; D-1-Aminopropan-2-ol O-phosphate; Magnesium protoporphyrin monomethyl ester; N1-(5-Phospho-alpha-D-ribosyl)-5,6-dimethylbenzimidazole; Chlorophyll a; Chlorophyll b; Uroporphyrinogen I; Uroporphyrin I; Coproporphyrinogen I; Coproporphyrin I; Coproporphyrin III; Precorrin 3A; Cobyrinate; Cobinamide; alpha-Ribazole; Coenzyme F430; Sirohydrochlorin; Apoferritin; Apotransferrin; Oxyhemoglobin; Myoglobin; Cytochrome a; Catalase; Peroxidase; (3Z)-Phycocyanobilin; Bilirubin beta-diglucuronide; L-Urobilinogen; I-Urobilinogen; D-Urobilinogen; L-Urobilin; Urobilin; D-Urobilin; Pheophytin a; Bacteriopheophytin; (3Z)-Phycoerythrobilin; (3Z)-Phytochromobilin; Precorrin 6Y; Precorrin 6X; Hydrogenobyrinate; Precorrin 3B; Precorrin 4; Precorrin 8X; Precorrin 5; Hydrogenobyrinate a,c diamide; Cob(II)yrinate a,c diamide; Cob(I)yrinate a,c diamide; Adenosyl cobyrinate a,c diamide; Adenosyl cobyrinate hexaamide; Adenosyl cobinamide; Adenosyl cobinamide phosphate; Adenosine-GDP-cobinamide; Bacteriochlorophyll a; Bacteriochlorophyll b; Cobalt-sirohydrochlorin; Cobalt-precorrin 4; Cobalt-precorrin 6; Cobalt-dihydro-precorrin 6; Cobalt-precorrin 8; 15,16-Dihydrobiliverdin; 13(1)-Hydroxy-magnesium-protoporphyrin IX 13-monomethyl ester; 13(1)-Oxo-magnesium-protoporphyrin IX 13-monomethyl ester; Divinylprotochlorophyllide; Divinyl chlorophyllide a; Divinylchlorophyll a; Zn-Bacteriochlorophyll a; L-Threonine O-3-phosphate; Fe2+; Fe3+; Heme A; Heme O; Cobalt-precorrin 5A; Cobalt-precorrin 5B; Cobalt-precorrin 7; 7(1)-Hydroxychlorophyllide a; Chlorophyllide b; Cobalt-factor III; Pheophorbide a; Red chlorophyll catabolite; Pyropheophorbide a; Primary fluorescent chlorophyll catabolite; 7(1)-Hydroxychlorophyll a; 3-Vinylbacteriochlorophyllide a; 3-Hydroxyethylbacteriochlorophyllide a; 3-Hydroxyethylchlorophyllide a; Bacteriochlorophyllide a; Bacteriochlorophyllide b; 8-Ethyl-12-methyl-3-vinylbacteriochlorophyllide d; Bacteriochlorophyllide d; Bacteriochlorophyllide c; Bacteriochlorophyll d; Bacteriochlorophyll c; Ferritin; 5-Oxo-delta-bilirubin; Geranylgeranyl bacteriochlorophyllide a; Fe-coproporphyrin III; 8,12-Diethyl-3-vinylbacteriochlorophyllide d; 12-Ethyl-8-propyl-3-vinylbacteriochlorophyllide d; 12-Ethyl-8-isobutyl-3-vinylbacteriochlorophyllide d; 8-Ethyl-12-methylbacteriochlorophyllide d; 8,12-Diethylbacteriochlorophyllide d; 12-Ethyl-8-propylbacteriochlorophyllide d; 12-Ethyl-8-isobutylbacteriochlorophyllide d; Geranylgeranyl bacteriochlorophyllide b; Nickel-sirohydrochlorin; Nickel-sirohydrochlorin a,c-diamide; 15,17(3)-Seco-F430-17(3)-acid; Bacteriochlorophyllide e; Biliverdin-IX-delta; Biliverdin-IX-beta; 5-Hydroxybenzimidazole; 12,18-Didecarboxysiroheme; Dihydro-heme d1; Heme d1; 5-Methoxybenzimidazole; 5-Methoxy-6-methylbenzimidazole

## Modules complete in this genome
- Heme biosynthesis, plants and bacteria, glutamate => heme (M00121)
- Cobalamin biosynthesis, cobyrinate a,c-diamide => cobalamin (M00122)
- Siroheme biosynthesis, glutamyl-tRNA => siroheme (M00846)

## Related pathways
- Purine metabolism; Alanine, aspartate and glutamate metabolism; Glycine, serine and threonine metabolism; Riboflavin metabolism
